Organism: Galactobacter caseinivorans. Proteins placed by automatic annotation (unreviewed entries).

Member: pyridoxal 5'-phosphate synthase (glutamine hydrolyzing) (EC 4.3.3.6). Genes: pdxS (DWQ67_05395, A0A496PL30)
  aldehydo-D-ribose 5-phosphate + D-glyceraldehyde 3-phosphate + L-glutamine = pyridoxal 5'-phosphate + L-glutamate + phosphate + 3 H2O + H(+) [RHEA:31507]
Member: pyridoxal 5'-phosphate synthase (glutamine hydrolyzing) (EC 4.3.3.6); glutaminase (EC 3.5.1.2). Genes: pdxT (DWQ67_05390, A0A496PL51)
  aldehydo-D-ribose 5-phosphate + D-glyceraldehyde 3-phosphate + L-glutamine = pyridoxal 5'-phosphate + L-glutamate + phosphate + 3 H2O + H(+) [RHEA:31507]
  L-glutamine + H2O = L-glutamate + NH4(+) [RHEA:15889]

Pathway: pyridoxal 5'-phosphate biosynthesis (cofactor biosynthesis) in Galactobacter caseinivorans.
